L-glutamate biosynthesis via GLT pathway in Gossypium schwendimanii

Class: Amino-acid biosynthesis. Proteins placed by automatic annotation (unreviewed entries).

Sub-pathway: L-glutamate from 2-oxoglutarate and L-glutamine (NAD(+) route)
Step 1 of 1: glutamate synthase (NADH) (EC 1.4.1.14). Genes: Goshw_001497 (A0A7J9LSM6)
  2 L-glutamate + NAD(+) = L-glutamine + 2-oxoglutarate + NADH + H(+) [RHEA:13753]
